Adenosylcobalamin biosynthesis in Flavobacterium seoulense

Class: Cofactor biosynthesis. Proteins placed by automatic annotation (unreviewed entries).

Sub-pathway: adenosylcobalamin from cob(II)yrinate a,c-diamide
Step 2 of 7: corrinoid adenosyltransferase (EC 2.5.1.17). Genes: FEM21_28140 (A0A066WJ15)
  2 cob(II)alamin + reduced [electron-transfer flavoprotein] + 2 ATP = 2 adenosylcob(III)alamin + 2 triphosphate + oxidized [electron-transfer flavoprotein] + 3 H(+) [RHEA:28671]
  2 cob(II)yrinate a,c diamide + reduced [electron-transfer flavoprotein] + 2 ATP = 2 adenosylcob(III)yrinate a,c-diamide + 2 triphosphate + oxidized [electron-transfer flavoprotein] + 3 H(+) [RHEA:11528]
Step 5 of 7: adenosylcobinamide-phosphate guanylyltransferase (EC 2.7.7.62); adenosylcobinamide kinase (EC 2.7.1.156). Genes: FEM21_07560 (A0A066WZ42)
  adenosylcob(III)inamide phosphate + GTP + H(+) = adenosylcob(III)inamide-GDP + diphosphate [RHEA:22712]
  adenosylcob(III)inamide + GTP = adenosylcob(III)inamide phosphate + GDP + H(+) [RHEA:15765]
  adenosylcob(III)inamide + ATP = adenosylcob(III)inamide phosphate + ADP + H(+) [RHEA:15769]
Step 7 of 7: adenosylcobinamide-GDP ribazoletransferase (EC 2.7.8.26). Genes: cobS (FEM21_07590, A0A066WQ73)
  alpha-ribazole + adenosylcob(III)inamide-GDP = adenosylcob(III)alamin + GMP + H(+) [RHEA:16049]
  alpha-ribazole 5'-phosphate + adenosylcob(III)inamide-GDP = adenosylcob(III)alamin 5'-phosphate + GMP + H(+) [RHEA:23560]
